A KEGG organism pathway
Organism: Fusobacterium varium (Prokaryotes > Bacteria > Fusobacteriota > Fusobacterium)
Derived from the reference map by orthology, which does not show that the pathway is active here.

## Reactions
Nitrogen => Ammonia. 16 ATP + Nitrogen + 8 Reduced ferredoxin + 8 H+ + 16 H2O <=> 16 Orthophosphate + 16 ADP + 8 Oxidized ferredoxin + 2 Ammonia + Hydrogen (R05185, EC 1.18.6.1). Catalysed by nitrogenase iron protein NifH: FV113G1_32030, FV113G1_28420.
Ammonia => L-Glutamine. ATP + L-Glutamate + Ammonia <=> ADP + Orthophosphate + L-Glutamine (R00253, EC 6.3.1.2). Catalysed by glutamine synthetase: FV113G1_04010.
L-Glutamate <=> Ammonia. L-Glutamate + NADP+ + H2O <=> 2-Oxoglutarate + Ammonia + NADPH + H+ (R00248, EC 1.4.1.13, 1.4.1.4). Catalysed by glutamate dehydrogenase (NADP+): gdh (FV113G1_09880); glutamate synthase (NADPH) small chain: FV113G1_18060, FV113G1_09890.
L-Glutamine => L-Glutamate. 2 L-Glutamate + NADP+ <=> L-Glutamine + 2-Oxoglutarate + NADPH + H+ (R00114, EC 1.4.1.13). Catalysed by glutamate synthase (NADPH) small chain: FV113G1_18060, FV113G1_09890.
CO2 => HCO3-. HCO3- + H+ <=> CO2 + H2O (R10092, EC 4.2.1.1). Catalysed by carbonic anhydrase: FV113G1_20740.
Hydroxylamine => Ammonia. Ammonia + NAD+ + H2O <=> Hydroxylamine + NADH + H+ (R00143, EC 1.7.99.1). Catalysed by hydroxylamine reductase: hcp (FV113G1_13630).
2-Nitropropane => Nitrite. Ethylnitronate + Oxygen + Reduced FMN <=> Acetaldehyde + Nitrite + FMN + H2O (R00025, EC 1.13.12.16). Catalysed by nitronate monooxygenase: FV113G1_26780.
Nitrile => Ammonia. Nitrile + 2 H2O <=> Carboxylate + Ammonia (R00540, EC 3.5.5.1). Catalysed by nitrilase: FV113G1_30960.

This pathway is Nitrogen metabolism - Fusobacterium varium.
KEGG pathway fva00910
Class: Metabolism > Energy metabolism

The biological process of the nitrogen cycle is a complex interplay among different microorganisms catalyzing different reactions, where nitrogen is found in various oxidation states ranging from +5 in nitrate to -3 in ammonia. The core nitrogen cycle involves four reduction pathways and two oxidation pathways. Nitrogen fixation is the process of reducing atmospheric molecular nitrogen to ammonia, a biologically useful reduced form incorporated into amino acids and other vital compounds. The ability of fixing atmospheric nitrogen by the nitrogenase enzyme complex is present in restricted prokaryotes (diazotrophs). The other reduction pathways are assimilatory nitrate reduction and dissimilatory nitrate reduction both for conversion to ammonia, and denitrification. Denitrification is a respiration in which nitrate or nitrite is reduced as a terminal electron acceptor under low oxygen or anoxic conditions, producing gaseous nitrogen compounds (N2, NO and N2O) to the atmosphere. The two oxidation pathways are nitrification and anaerobic ammonium oxidation (anammox). Nitrification is the oxidation of ammonia (NH3) with oxygen into nitrite followed by the oxidation of nitrite into nitrate. The first step is performed by ammonia-oxidizing microorganisms (e.g., Nitrosomonas and Nitrosococcus) and the second step by nitrite-oxidizing microorganisms (e.g., Nitrobacter). Anammox is a biochemical process of oxidizing ammonium (NH4+) into dinitrogen gas (N2) using nitrite as an electron acceptor. It occurs in the anammoxosome, a membrane bound compartment inside the cytoplasm, of anammox bacteria (e.g., Planctomycetes).
